A KEGG organism pathway
Organism: Dyadobacter sandarakinus (Prokaryotes > Bacteria > Bacteroidota > Dyadobacter)
The steps and any description are KEGG's general ones. This genome's genes are matched to them by orthology.
Only part of this genome's gene assignments is listed here.

## Reaction sequence 1
Step 1: D-Galacturonate <=> D-Tagaturonate (R01983, EC 5.3.1.12). Catalysed by glucuronate isomerase: uxaC (HWI92_17330).
Step 2: D-Tagaturonate => D-Altronate. D-Altronate + NAD+ <=> D-Tagaturonate + NADH + H+ (R02555, EC 1.1.1.58). Catalysed by tagaturonate reductase: HWI92_17305.
Step 3: D-Altronate => 2-Dehydro-3-deoxy-D-gluconate. D-Altronate <=> 2-Dehydro-3-deoxy-D-gluconate + H2O (R01540, EC 4.2.1.7). Catalysed by altronate hydrolase: HWI92_24900.
Step 4: 2-Dehydro-3-deoxy-D-gluconate <=> 2-Dehydro-3-deoxy-6-phospho-D-gluconate. ATP + 2-Dehydro-3-deoxy-D-gluconate <=> ADP + 2-Dehydro-3-deoxy-6-phospho-D-gluconate (R01541, EC 2.7.1.45). Catalysed by 2-dehydro-3-deoxygluconokinase: HWI92_17325.
Step 5: 2-Dehydro-3-deoxy-6-phospho-D-gluconate <=> Pyruvate + D-Glyceraldehyde 3-phosphate. 2-Dehydro-3-deoxy-6-phospho-D-gluconate <=> D-Glyceraldehyde 3-phosphate + Pyruvate (R05605, EC 4.1.2.14). Catalysed by 2-dehydro-3-deoxyphosphogluconate aldolase / (4S)-4-hydroxy-2-oxoglutarate aldolase: HWI92_00705, HWI92_17320.

## Further reactions
  UDP-glucose <=> UDP-glucuronate. UDP-glucose + H2O + 2 NAD+ <=> UDP-glucuronate + 2 NADH + 2 H+ (R00286, EC 1.1.1.22). Catalysed by UDPglucose 6-dehydrogenase: HWI92_00365, HWI92_14220.
  beta-D-Glucuronoside => D-Glucuronate. H2O + beta-D-Glucuronoside <=> D-Glucuronate + Alcohol (R01478, EC 3.2.1.31). Catalysed by beta-glucuronidase: HWI92_02020.
  D-Xylulose <=> D-Xylulose 5-phosphate. ATP + D-Xylulose <=> ADP + D-Xylulose 5-phosphate (R01639, EC 2.7.1.17). Catalysed by xylulokinase: HWI92_17390.
  D-Glucose 1-phosphate => UDP-glucose. UTP + D-Glucose 1-phosphate <=> Diphosphate + UDP-glucose (R00289, EC 2.7.7.9). Catalysed by UTP--glucose-1-phosphate uridylyltransferase: galU (HWI92_22170).
  D-Glucuronate <=> D-Fructuronate (R01482, EC 5.3.1.12). Catalysed by glucuronate isomerase: uxaC.
  D-Mannonate <=> 2-Dehydro-3-deoxy-D-gluconate. D-Mannonate <=> 2-Dehydro-3-deoxy-D-gluconate + H2O (R05606, EC 4.2.1.8). Catalysed by mannonate dehydratase: uxuA (HWI92_16210), uxuA (HWI92_17335); mannonate dehydratase: HWI92_00665.
  L-Xylulose <=> L-Lyxose (R01906, EC 5.3.1.-). Catalysed by L-rhamnose isomerase / sugar isomerase: HWI92_22110.
  2-Dehydro-3-deoxy-D-xylonate => 2,5-Dioxopentanoate. 2-Dehydro-3-deoxy-D-xylonate <=> 2,5-Dioxopentanoate + H2O (R09186, EC 4.2.1.141). Catalysed by 2-dehydro-3-deoxy-D-arabinonate dehydratase: HWI92_18795.
  2,5-Dioxopentanoate => 2-Oxoglutarate. 2,5-Dioxopentanoate + NADP+ + H2O <=> 2-Oxoglutarate + NADPH + H+ (R00264, EC 1.2.1.26). Catalysed by 2,5-dioxopentanoate dehydrogenase: HWI92_09365, HWI92_16330.
  D-Xylose <=> D-Xylulose (R01432, EC 5.3.1.5). Catalysed by xylose isomerase: xylA (HWI92_22710).
  Xylitol => D-Xylose. Xylitol + Oxygen <=> D-Xylose + Hydrogen peroxide (R07152, EC 1.1.3.41). Catalysed by alditol oxidase: HWI92_21455.
  4-Deoxy-L-threo-hex-4-enopyranuronate <=> 5-Dehydro-4-deoxy-D-glucuronate (R13196, EC 4.2.99.25). Catalysed by unsaturated pyranuronate lyase: HWI92_14340.
  D-Ribulose 5-phosphate <=> D-Xylulose 5-phosphate (R01529, EC 5.1.3.1). Catalysed by ribulose-phosphate 3-epimerase: HWI92_12490.
  D-Ribulose <=> D-Ribulose 5-phosphate. ATP + D-Ribulose <=> ADP + D-Ribulose 5-phosphate (R01526, EC 2.7.1.16). Catalysed by L-ribulokinase: HWI92_08970.
  L-Arabinose <=> L-Ribulose (R01761, EC 5.3.1.4). Catalysed by L-arabinose isomerase: araA (HWI92_08965).
  L-Ribulose <=> L-Ribulose 5-phosphate. ATP + L-Ribulose <=> ADP + L-Ribulose 5-phosphate (R02439, EC 2.7.1.16). Catalysed by L-ribulokinase: HWI92_08970.
  L-Ribulose 5-phosphate <=> D-Xylulose 5-phosphate (R05850, EC 5.1.3.4). Catalysed by L-ribulose-5-phosphate 4-epimerase: araD (HWI92_08960).

Name of this pathway: Pentose and glucuronate interconversions - Dyadobacter sandarakinus
KEGG pathway dsn00040
Class: Metabolism > Carbohydrate metabolism

## Modules complete in this genome
  Galacturonate degradation, bacteria, galacturonate => pyruvate + glyceraldehyde-3P (M00631)
